Thiamine metabolism in Mycobacterium heckeshornense
Subsystem of 110505.10 (emmamglass/ProbioticsAndWomensHealth), a genome-scale metabolic model of Mycobacterium heckeshornense. It holds 9 reactions and 10 genes.
The model file names no subsystems; reactions are grouped by the subsystem or pathway that their identifiers have in BiGG, VMH, KEGG or MetaCyc, so a group may be only a fragment of its pathway.
The model names genes by KEGG entries, such as mxe:MYXE_43880. These are probably homologs, not this organism's own genes.

1. Hydroxymethylpyrimidine Kinase (Phosphorylating), EC 2.7.1.49
   Toxopyrimidine + ATP <-> ADP + H+ + 4-Amino-5-phosphomethyl-2-methylpyrimidine  (cytosol)
   Genes: mxe:MYXE_43880

2. Hydroxymethylpyrimidine Phosphokinase, EC 2.7.4.7
   4-Amino-5-phosphomethyl-2-methylpyrimidine + ATP <-> 4-Amino-2-methyl-5-diphosphomethylpyrimidine + ADP  (cytosol)
   Genes: mxe:MYXE_43880

3. Tmp-Ppase, EC 2.5.1.3
   4-Methyl-5--2-phosphoethyl-thiazole + H+ + 4-Amino-2-methyl-5-diphosphomethylpyrimidine <-> PPi + Thiamine phosphate  (cytosol)
   Genes: mxe:MYXE_44020

4. Rxnqt-4191.D, EC 3.1.3.-, 3.1.3.100, 3.1.3.2
   Thiamine phosphate + H2O -> Thiamin + Phosphate + H+  (cytosol)
   Genes: llm:llmg_1854 or psuu:Psuf_007680 or mxe:MYXE_36710

5. ATP:thiamin-phosphate phosphotransferase, EC 2.7.4.16
   ATP + Thiamine phosphate -> ADP + TPP  (cytosol)
   Genes: ati:AL072_09335 or mxe:MYXE_33750

6. Thiamin Diphosphate Phosphohydrolase, EC 3.6.1.15
   H2O + TPP <-> Phosphate + H+ + Thiamine phosphate  (cytosol)
   Genes: psuu:Psuf_007680 or mxe:MYXE_36710

7. 1-Deoxy-D-Xylulose-5-Phosphate Synthase, EC 2.2.1.7
   Pyruvate + H+ + Glyceraldehyde3-phosphate -> CO2 + 1-deoxy-D-xylulose5-phosphate  (cytosol)
   Genes: mxe:MYXE_31010

8. glycine oxidase, EC 1.4.3.19
   Glycine -> Iminoglycine + 2 H+  (cytosol)
   Genes: mxe:MYXE_44010

9. Thiamin Hydrolase, EC 3.5.99.2
   4-Methyl-5--2-hydroxyethyl-thiazole + Toxopyrimidine -> H2O + Thiamin  (cytosol)
   Genes: mxe:MYXE_24320